Pathway: Lipoic acid metabolism - Gemmata massiliana
KEGG pathway gms00785
Organism: Gemmata massiliana (Prokaryotes > Bacteria > Planctomycetota > Gemmata)
Projected from a reference pathway through KEGG orthologs, so not all of it need apply to this organism.
Class: Metabolism > Metabolism of cofactors and vitamins

[Pyruvate oxidation, pyruvate => acetyl-CoA (module M00307, complete in this genome)]
(1) Pyruvate + Thiamin diphosphate => 2-(alpha-Hydroxyethyl)thiamine diphosphate. Pyruvate + Thiamin diphosphate <=> 2-(alpha-Hydroxyethyl)thiamine diphosphate + CO2 (R00014, EC 1.2.4.1). Catalysed by pyruvate dehydrogenase E1 component: SOIL9_31720.
(2) 2-(alpha-Hydroxyethyl)thiamine diphosphate + Enzyme N6-(lipoyl)lysine <=> [Dihydrolipoyllysine-residue acetyltransferase] S-acetyldihydrolipoyllysine + Thiamin diphosphate (R03270, EC 1.2.4.1). Catalysed by pyruvate dehydrogenase E1 component: SOIL9_31720.
(3) [Dihydrolipoyllysine-residue acetyltransferase] S-acetyldihydrolipoyllysine => Acetyl-CoA + Enzyme N6-(dihydrolipoyl)lysine. Acetyl-CoA + Enzyme N6-(dihydrolipoyl)lysine <=> CoA + [Dihydrolipoyllysine-residue acetyltransferase] S-acetyldihydrolipoyllysine (R02569, EC 2.3.1.12). Catalysed by pyruvate dehydrogenase E2 component (dihydrolipoyllysine-residue acetyltransferase): SOIL9_31700, SOIL9_79590.
  Alternative to steps 1-3: Pyruvate => Acetyl-CoA. Pyruvate + CoA + NAD+ <=> Acetyl-CoA + CO2 + NADH + H+ (R00209, EC 1.2.1.104). Catalysed by pyruvate dehydrogenase E1 component: SOIL9_31720; dihydrolipoyl dehydrogenase: SOIL9_55200, SOIL9_74420; pyruvate dehydrogenase E2 component (dihydrolipoyllysine-residue acetyltransferase): SOIL9_31700, SOIL9_79590.
(4) Enzyme N6-(dihydrolipoyl)lysine <=> Enzyme N6-(lipoyl)lysine. Enzyme N6-(dihydrolipoyl)lysine + NAD+ <=> Enzyme N6-(lipoyl)lysine + NADH + H+ (R07618, EC 1.8.1.4). Catalysed by dihydrolipoyl dehydrogenase: SOIL9_55200, SOIL9_74420.

[Lipoic acid biosynthesis, plants and bacteria, octanoyl-ACP => dihydrolipoyl-E2/H (module M00881, complete in this genome)]
(1) Octanoyl-[acp] => [Lipoyl-carrier protein E2]-N6-octanoyl-L-lysine. Octanoyl-[acp] + Lipoyl-carrier protein E2 <=> [Lipoyl-carrier protein E2]-N6-octanoyl-L-lysine + Acyl-carrier protein (R12427, EC 2.3.1.181). Catalysed by lipoyl(octanoyl) transferase: SOIL9_17640.
(2) [Lipoyl-carrier protein E2]-N6-octanoyl-L-lysine => Enzyme N6-(dihydrolipoyl)lysine. [Lipoyl-carrier protein E2]-N6-octanoyl-L-lysine + [Fe-S] cluster scaffold protein carrying a [4Fe-4S]2+ cluster + 2 S-Adenosyl-L-methionine + 2 Reduced [2Fe-2S] ferredoxin + 8 H+ <=> Enzyme N6-(dihydrolipoyl)lysine + [Fe-S] cluster scaffold protein + 2 Hydrogen sulfide + 4 Fe2+ + 2 L-Methionine + 2 5'-Deoxyadenosine + 2 Oxidized [2Fe-2S] ferredoxin (R12423, EC 2.8.1.8). Catalysed by lipoyl synthase: SOIL9_17630.
(3) From the substrate of step 1: Octanoyl-[acp] => [Glycine cleavage system H]-N6-octanoyl-L-lysine. Octanoyl-[acp] + Glycine cleavage system H <=> [Glycine cleavage system H]-N6-octanoyl-L-lysine + Acyl-carrier protein (R12428, EC 2.3.1.181). Catalysed by lipoyl(octanoyl) transferase: SOIL9_17640; lipoyl(octanoyl) transferase: SOIL9_07040.
(4) [Glycine cleavage system H]-N6-octanoyl-L-lysine => Dihydrolipoylprotein. [Glycine cleavage system H]-N6-octanoyl-L-lysine + [Fe-S] cluster scaffold protein carrying a [4Fe-4S]2+ cluster + 2 S-Adenosyl-L-methionine + 2 Reduced [2Fe-2S] ferredoxin + 8 H+ <=> Dihydrolipoylprotein + [Fe-S] cluster scaffold protein + 2 Hydrogen sulfide + 4 Fe2+ + 2 L-Methionine + 2 5'-Deoxyadenosine + 2 Oxidized [2Fe-2S] ferredoxin (R12424, EC 2.8.1.8). Catalysed by lipoyl synthase: SOIL9_17630.

[Glycine cleavage system (module M00621, complete in this genome)]
(1) Glycine + Lipoylprotein <=> [Protein]-S8-aminomethyldihydrolipoyllysine + CO2 (R03425, EC 1.4.4.2). Catalysed by glycine cleavage system P protein (glycine dehydrogenase) subunit 1: SOIL9_53380; glycine cleavage system P protein (glycine dehydrogenase) subunit 2: SOIL9_53360.
(2) [Protein]-S8-aminomethyldihydrolipoyllysine + Tetrahydrofolate <=> Dihydrolipoylprotein + 5,10-Methylenetetrahydrofolate + Ammonia (R04125, EC 2.1.2.10). Catalysed by glycine cleavage system T protein (aminomethyltransferase): SOIL9_53400.
(3) Dihydrolipoylprotein <=> Lipoylprotein. Dihydrolipoylprotein + NAD+ <=> Lipoylprotein + NADH + H+ (R03815, EC 1.8.1.4). Catalysed by dihydrolipoyl dehydrogenase: SOIL9_55200, SOIL9_74420.
(4) From the substrate of step 2: Glycine + Tetrahydrofolate => Ammonia + 5,10-Methylenetetrahydrofolate. Glycine + Tetrahydrofolate + NAD+ <=> 5,10-Methylenetetrahydrofolate + Ammonia + CO2 + NADH + H+ (R01221, EC 1.4.1.27). Catalysed by glycine cleavage system P protein (glycine dehydrogenase) subunit 1: SOIL9_53380; glycine cleavage system P protein (glycine dehydrogenase) subunit 2: SOIL9_53360; dihydrolipoyl dehydrogenase: SOIL9_55200, SOIL9_74420; glycine cleavage system T protein (aminomethyltransferase): SOIL9_53400; glycine cleavage system H protein: SOIL9_29290, SOIL9_53390.

[Further reactions]
  Links Enzyme N6-(dihydrolipoyl)lysine + 2-Methylpropanoyl-CoA and [Dihydrolipoyllysine-residue (2-methylpropanoyl)transferase] S-(2-methylpropanoyl)dihydrolipoyllysine. 2-Methylpropanoyl-CoA + Enzyme N6-(dihydrolipoyl)lysine <=> CoA + [Dihydrolipoyllysine-residue (2-methylpropanoyl)transferase] S-(2-methylpropanoyl)dihydrolipoyllysine (R02662, EC 2.3.1.168). Catalysed by 2-oxoisovalerate dehydrogenase E2 component (dihydrolipoyl transacylase): SOIL9_79210.
  Links Enzyme N6-(dihydrolipoyl)lysine + (S)-2-Methylbutanoyl-CoA and [Dihydrolipoyllysine-residue (2-methylpropanoyl)transferase] S-(2-methylbutanoyl)dihydrolipoyllysine. (S)-2-Methylbutanoyl-CoA + Enzyme N6-(dihydrolipoyl)lysine <=> CoA + [Dihydrolipoyllysine-residue (2-methylpropanoyl)transferase] S-(2-methylbutanoyl)dihydrolipoyllysine (R03174, EC 2.3.1.168). Catalysed by 2-oxoisovalerate dehydrogenase E2 component (dihydrolipoyl transacylase): SOIL9_79210.
  Links Enzyme N6-(dihydrolipoyl)lysine + 3-Methylbutanoyl-CoA and [Dihydrolipoyllysine-residue (2-methylpropanoyl)transferase] S-(3-methylbutanoyl)dihydrolipoyllysine. 3-Methylbutanoyl-CoA + Enzyme N6-(dihydrolipoyl)lysine <=> CoA + [Dihydrolipoyllysine-residue (2-methylpropanoyl)transferase] S-(3-methylbutanoyl)dihydrolipoyllysine (R04097, EC 2.3.1.168). Catalysed by 2-oxoisovalerate dehydrogenase E2 component (dihydrolipoyl transacylase): SOIL9_79210.
  2-Oxoglutarate + Thiamin diphosphate => 3-Carboxy-1-hydroxypropyl-ThPP. 2-Oxoglutarate + Thiamin diphosphate <=> 3-Carboxy-1-hydroxypropyl-ThPP + CO2 (R00621, EC 1.2.4.2). Catalysed by 2-oxoglutarate dehydrogenase E1 component: SOIL9_74400.
  3-Carboxy-1-hydroxypropyl-ThPP + Enzyme N6-(lipoyl)lysine <=> [Dihydrolipoyllysine-residue succinyltransferase] S-succinyldihydrolipoyllysine + Thiamin diphosphate (R03316, EC 1.2.4.2). Catalysed by 2-oxoglutarate dehydrogenase E1 component: SOIL9_74400.
  Links Thiamin diphosphate + 3-Methyl-2-oxobutanoic acid and 2-Methyl-1-hydroxypropyl-ThPP. 3-Methyl-2-oxobutanoic acid + Thiamin diphosphate <=> 2-Methyl-1-hydroxypropyl-ThPP + CO2 (R07599, EC 1.2.4.4). Catalysed by 2-oxoisovalerate dehydrogenase E1 component subunit alpha: SOIL9_79190; 2-oxoisovalerate dehydrogenase E1 component subunit beta: SOIL9_79200; 2-oxoisovalerate dehydrogenase E1 component: SOIL9_79580.
  Links 2-Methyl-1-hydroxypropyl-ThPP + Enzyme N6-(lipoyl)lysine and Thiamin diphosphate + [Dihydrolipoyllysine-residue (2-methylpropanoyl)transferase] S-(2-methylpropanoyl)dihydrolipoyllysine. 2-Methyl-1-hydroxypropyl-ThPP + Enzyme N6-(lipoyl)lysine <=> [Dihydrolipoyllysine-residue (2-methylpropanoyl)transferase] S-(2-methylpropanoyl)dihydrolipoyllysine + Thiamin diphosphate (R07600, EC 1.2.4.4). Catalysed by 2-oxoisovalerate dehydrogenase E1 component subunit alpha: SOIL9_79190; 2-oxoisovalerate dehydrogenase E1 component subunit beta: SOIL9_79200; 2-oxoisovalerate dehydrogenase E1 component: SOIL9_79580.
  Links Thiamin diphosphate + 4-Methyl-2-oxopentanoate and 3-Methyl-1-hydroxybutyl-ThPP. 4-Methyl-2-oxopentanoate + Thiamin diphosphate <=> 3-Methyl-1-hydroxybutyl-ThPP + CO2 (R07601, EC 1.2.4.4). Catalysed by 2-oxoisovalerate dehydrogenase E1 component subunit alpha: SOIL9_79190; 2-oxoisovalerate dehydrogenase E1 component subunit beta: SOIL9_79200; 2-oxoisovalerate dehydrogenase E1 component: SOIL9_79580.
  Links 3-Methyl-1-hydroxybutyl-ThPP + Enzyme N6-(lipoyl)lysine and Thiamin diphosphate + [Dihydrolipoyllysine-residue (2-methylpropanoyl)transferase] S-(3-methylbutanoyl)dihydrolipoyllysine. 3-Methyl-1-hydroxybutyl-ThPP + Enzyme N6-(lipoyl)lysine <=> [Dihydrolipoyllysine-residue (2-methylpropanoyl)transferase] S-(3-methylbutanoyl)dihydrolipoyllysine + Thiamin diphosphate (R07602, EC 1.2.4.4). Catalysed by 2-oxoisovalerate dehydrogenase E1 component subunit alpha: SOIL9_79190; 2-oxoisovalerate dehydrogenase E1 component subunit beta: SOIL9_79200; 2-oxoisovalerate dehydrogenase E1 component: SOIL9_79580.
  Links Thiamin diphosphate + (S)-3-Methyl-2-oxopentanoic acid and 2-Methyl-1-hydroxybutyl-ThPP. (S)-3-Methyl-2-oxopentanoic acid + Thiamin diphosphate <=> 2-Methyl-1-hydroxybutyl-ThPP + CO2 (R07603, EC 1.2.4.4). Catalysed by 2-oxoisovalerate dehydrogenase E1 component subunit alpha: SOIL9_79190; 2-oxoisovalerate dehydrogenase E1 component subunit beta: SOIL9_79200; 2-oxoisovalerate dehydrogenase E1 component: SOIL9_79580.
  Links 2-Methyl-1-hydroxybutyl-ThPP + Enzyme N6-(lipoyl)lysine and Thiamin diphosphate + [Dihydrolipoyllysine-residue (2-methylpropanoyl)transferase] S-(2-methylbutanoyl)dihydrolipoyllysine. 2-Methyl-1-hydroxybutyl-ThPP + Enzyme N6-(lipoyl)lysine <=> [Dihydrolipoyllysine-residue (2-methylpropanoyl)transferase] S-(2-methylbutanoyl)dihydrolipoyllysine + Thiamin diphosphate (R07604, EC 1.2.4.4). Catalysed by 2-oxoisovalerate dehydrogenase E1 component subunit alpha: SOIL9_79190; 2-oxoisovalerate dehydrogenase E1 component subunit beta: SOIL9_79200; 2-oxoisovalerate dehydrogenase E1 component: SOIL9_79580.
  [Dihydrolipoyllysine-residue succinyltransferase] S-glutaryldihydrolipoyllysine => Enzyme N6-(dihydrolipoyl)lysine + Glutaryl-CoA. Glutaryl-CoA + Enzyme N6-(dihydrolipoyl)lysine <=> CoA + [Dihydrolipoyllysine-residue succinyltransferase] S-glutaryldihydrolipoyllysine (R02571, EC 2.3.1.61). Catalysed by 2-oxoglutarate dehydrogenase E2 component (dihydrolipoamide succinyltransferase): SOIL9_74410.
  [Dihydrolipoyllysine-residue succinyltransferase] S-succinyldihydrolipoyllysine => Succinyl-CoA + Enzyme N6-(dihydrolipoyl)lysine. Succinyl-CoA + Enzyme N6-(dihydrolipoyl)lysine <=> CoA + [Dihydrolipoyllysine-residue succinyltransferase] S-succinyldihydrolipoyllysine (R02570, EC 2.3.1.61). Catalysed by 2-oxoglutarate dehydrogenase E2 component (dihydrolipoamide succinyltransferase): SOIL9_74410.
  (R)-Lipoate => Lipoyl-AMP. ATP + (R)-Lipoate <=> Diphosphate + Lipoyl-AMP (R07770, EC 6.3.1.20). Catalysed by lipoate---protein ligase: SOIL9_73120.
  Octanoic acid => [Lipoyl-carrier protein E2]-N6-octanoyl-L-lysine. ATP + Octanoic acid + Lipoyl-carrier protein E2 <=> [Lipoyl-carrier protein E2]-N6-octanoyl-L-lysine + AMP + Diphosphate (R12429, EC 6.3.1.20). Catalysed by lipoate---protein ligase: SOIL9_73120.
  (R)-Lipoate => Lipoylprotein. ATP + (R)-Lipoate + Glycine cleavage system H <=> Lipoylprotein + AMP + Diphosphate (R12433, EC 6.3.1.20). Catalysed by lipoate---protein ligase: SOIL9_73120.
  Dihydrolipoate => Dihydrolipoyl-AMP. ATP + Dihydrolipoate <=> Dihydrolipoyl-AMP + Diphosphate (R12434). Catalysed by lipoate---protein ligase: SOIL9_73120.
  (R)-Lipoate => Enzyme N6-(lipoyl)lysine. ATP + (R)-Lipoate + Lipoyl-carrier protein E2 <=> Enzyme N6-(lipoyl)lysine + AMP + Diphosphate (R12449, EC 6.3.1.20). Catalysed by lipoate---protein ligase: SOIL9_73120.

[Modules complete in this genome]
  Glycine cleavage system (M00621)
  Pyruvate oxidation, pyruvate => acetyl-CoA (M00307)
  Lipoic acid biosynthesis, plants and bacteria, octanoyl-ACP => dihydrolipoyl-E2/H (M00881)
